# Cell cycle organisation > cytokinesis > phragmoplast microtubule organization > Kinesin-12-regulating protein kinase (TIO)

Organism: Tripterygium wilfordii
Source: MapMan bin assignment (PLAZA 5.0)

Genes assigned to this bin (1):
- TWI60G0235

Identifier: 13.4.3.2
Parent bin: Cell cycle organisation > cytokinesis > phragmoplast microtubule organization
